microRNA family: miR-876 (seed GGAUUUC)
Species: Canis lupus familiaris
Database: TargetScanHuman 8.0
Description: Members: cfa-miR-876 UGGAUUUCUUUGUGAAUCACCA
Method: default predictions from seed matches in 3' UTRs; a lower score predicts stronger repression; sites lie in this species' sequence aligned to the human 3' UTR, and genes are matched by the human symbol

Cumulative weighted context++ score -0.4 or lower (15):
CLLU1 EFHC2 FAM43B FAXC FHL5 GNPDA2 KRT20 METAP1D MYL2 NXPH4 PAX6 RBM18 SOCS4 ST8SIA4 WAC

Score from -0.4 to -0.2 (63):
TBC1D4, SEC62, SRP19, SENP6, CXorf56, TRIM8, EME1, PRND, GRK5, PCNX, HOXA13, KLHL4, VCPKMT, C12orf68, PHC1, GMFG, SV2A, CRISPLD1, RFLNB, WT1, TOR1B, MBNL1, LIN54, QKI, TMTC3,
POLH, PAK3, SORCS1, PAH, ERGIC2, NPTN, ARL15, HUWE1, HAUS6, GRHL1, GPR3, KCNJ6, LPP, EIF1AX, C1orf131, RPS16, FOXA2, ERCC8, ZNF322, MTF1, BEND4, C12orf79, PTPRA, SEMA6A, RAB18,
EIF2S2, HKDC1, DNAJC24, KCNC3, CBFA2T3, IMPG1, HMGB3, RNF19B, TNIP1, BMP5, KANK4, GLYR1, ANKH

Score weaker than -0.2, or not scored (209):
ABCC1 ABI2 AC091801.1 ACO1 ACVR2B ADAMTS4 AFAP1L1 AFTPH AGL AGO1 AHSA2 ALG14 ALX1 ANAPC16 ANGPT2 ANK1 ANKFY1 ANKRD11 ANKRD22 AP5M1 ATF7IP ATXN1 AXIN2 BBX BICD2
BMPR2 BPTF C10orf71 C1QTNF2 C6orf120 C6orf223 C8orf58 CAMKK2 CAND1 CAPZA1 CCDC149 CCDC180 CDC27 CDCA2 CDPF1 CELF1 CHD1 CLCN6 CLEC14A COG8 CPN1 CT62 CTC1 CUX2 CYB5R4
DBN1 DCAF17 DCX DDI2 DNAJB12 DNAJB4 DNAJC27 DOCK3 DPM1 DRC5 DST DYRK1A EID1 EIF5B ELN EN2 EPS8 ERC1 ESYT3 FAM162A FBXL20 FBXO3 FKBP15 FMN1 FMOD
FRAT1 FTO FUBP1 G6PC3 GARRE1 GJA9 GPBP1 GPR173 GPR63 HIPK2 HNF4A HNRNPA0 HNRNPU HOXC13 HOXD12 HS3ST1 HSBP1 IDE IFT70B IFT74 IL5RA JAKMIP3 JARID2 KCNN3 KDM5A
KIF13B KLHDC8A KLHL6 KPNA4 LHX9 LIPH LYRM7 MALSU1 MAP4 MAP7 MED1 MGA MICALL1 MN1 MRPL17 MRPL19 MRPL45 MRRF MTDH MTMR3 MTX3 NAP1L1 NEO1 NIPBL NKAP
NPAT NSD1 OGT ONECUT2 OSBPL10 PALM2AKAP2 PAPOLG PAX5 PCBD2 PDF PDZD2 PER1 PHKA2 PIK3CB PLEKHM3 POU4F1 PPP1CB PSMD11 PTPRD PURA PURB RAB22A RASAL2 RASSF5 RC3H1
RIMKLA RNF207 RP11-156E8.1 RP11-195F19.5 RP11-343C2.12 RP11-422N16.3 RTKN2 RXRA RYBP S1PR2 SACK1F SAMD8 SCAI SEC14L5 SELENON SEPHS1 SERTAD1 SFT2D2 SGTB SHB SHC4 SIK2 SLC25A26 SLC43A2 SLC6A1
SLC6A6 SMAD2 SMARCA1 SP2 SPATS2 SPPL3 SRGAP1 SRGAP2 STIM2 SUSD1 TEAD3 TFCP2 TGFBR1 TMTC1 TNR UBE2W UBR1 UFSP2 UHMK1 UNC5C USP13 VAMP4 VLDLR VPS33A VWDE
WDR6 WIZ XKR4 ZC3H15 ZDHHC21 ZDHHC5 ZFHX2 ZNF24 ZSCAN29
